Organism: Miscanthus sinensis
Source: MapMan bin assignment (PLAZA 5.0)

Genes assigned to this bin (2):
- Misin18G256300
- Misin19G233300

MapMan bin: Protein translocation > nucleus > nucleocytoplasmic transport > nuclear pore complex (NPC) > cytoplasmic filaments > nucleoporin (CG1)
Identifier: 23.5.1.1.7.2
Parent bin: Protein translocation > nucleus > nucleocytoplasmic transport > nuclear pore complex (NPC) > cytoplasmic filaments
